Organism: Pseudodesulfovibrio aespoeensis Aspo-2, genome GCF_000176915.2 (Thermodesulfobacteriota); 5 of 8 orthologous groups of one pathway present.

- MET3, Sulfate adenylyltransferase small subunit (COG2046; EC 2.7.7.4): DAES_RS15220 (WP_013515929.1, 426 aa)
- CysC, Adenylylsulfate kinase (COG0529; EC 2.7.1.25): DAES_RS07120 (WP_236608481.1, 197 aa), DAES_RS15775 (WP_236608425.1, 196 aa)
- CysH, Phosphoadenylyl sulfate (PAPS) reductase (COG0175; EC 1.8.4.8): DAES_RS11990 (WP_013515293.1, 225 aa)
- CysE, Serine acetyltransferase (COG1045; EC 2.3.1.30): DAES_RS08570 (WP_013514635.1, 306 aa), DAES_RS15865 (WP_013516059.1, 205 aa)
- CysK, Cysteine synthase (COG0031; EC 2.5.1.47): DAES_RS08565 (WP_013514634.1, 306 aa), DAES_RS11860 (WP_013515267.1, 771 aa)
Not found in this genome: CysN (COG2895), CysJ (COG0369), CysI (COG0155)

Pathway or system: Cysteine biosynthesis.
